3-deoxy-D-manno-octulosonate biosynthesis in Komagataeibacter europaeus

Class: Carbohydrate biosynthesis. Proteins placed by automatic annotation (unreviewed entries).

Sub-pathway: 3-deoxy-D-manno-octulosonate from D-ribulose 5-phosphate
Step 2 of 3: 3-deoxy-8-phosphooctulonate synthase (EC 2.5.1.55). Genes: kdsA (KOEU_25810, A0A0M0EG14)
  D-arabinose 5-phosphate + phosphoenolpyruvate + H2O = 3-deoxy-alpha-D-manno-2-octulosonate-8-phosphate + phosphate [RHEA:14053]
